MapMan bin: Carbohydrate metabolism > starch metabolism > synthesis > starch synthase activities > granule-bound starch (amylose) synthase
Species: Ostreococcus lucimarinus
Database: MapMan bin assignment (Mercator4 X4, Ensembl Plants 39)
Identifier: 3.2.1.4.5
Parent bin: Carbohydrate metabolism > starch metabolism > synthesis > starch synthase activities

Genes assigned to this bin (1):
- OSTLU_49880 (hypothetical protein)
